Protein modification > glycosylation > N-linked glycosylation > dolichol-phosphate biosynthesis > dehydro-dolichyl diphosphate synthase (DPS)
Setaria italica, MapMan bin assignment (PLAZA 5.0)

Identifier: 18.1.1.1.2
Parent bin: Protein modification > glycosylation > N-linked glycosylation > dolichol-phosphate biosynthesis

Genes assigned to this bin (6):
- Seita.7G279200
- Seita.J028400
- Seita.2G309500
- Seita.5G387700
- Seita.7G279300
- Seita.2G128600
